A KEGG organism pathway
Organism: Gracilinema caldarium (Prokaryotes > Bacteria > Spirochaetota > Gracilinema)
Genes are placed on KEGG's reference pathway by orthology. The organism may not use every step.

Interactions and regulation (reference wiring, genes placed by orthology)
Spica_0731 [acrA] binds Spica_0190 [tolC]/Spica_0732 [tolC]/Spica_1061 [tolC].

Genes
Spica_1632: cell wall hydrolase/autolysin [K01448; EC 3.5.1.28]
Spica_0731: efflux transporter, RND family, MFP subunit [K03585]
Spica_0197: Peptidylprolyl isomerase [K03767; EC 5.2.1.8]
Spica_0796: peptidase S1 and S6 chymotrypsin/Hap [K04771; EC 3.4.21.107]
Spica_1809: protease Do [K04771; EC 3.4.21.107]
Spica_0190: outer membrane protein [K12340]
Spica_0732: outer membrane protein [K12340]
Spica_1061: outer membrane protein [K12340]

The pathway described above: Cationic antimicrobial peptide (CAMP) resistance - Gracilinema caldarium
KEGG pathway scd01503
Class: Human Diseases > Drug resistance: antimicrobial

Cationic antimicrobial peptides (CAMPs) play an important role in host defense against microbial infection and are key components of the innate immune response. These are found among all classes of life ranging from prokaryotes to humans. In addition to the natural peptides, thousands of synthetic variants have been produced. CAMPs weaken the integrity of the bacterial inner and outer membranes and subsequently kill bacterial cells. On the other hand, bacteria have developed a number of mechanisms against CAMPs. These resistance mechanisms include decreased affinity to CAMPs by substitution of anionic cell surface constituents with cationic molecules; biosynthesis and crosslinking of cell envelope components; external trapping mechanisms that bind or neutralize the CAMPs by direct secretion of proteins, or the release of CAMPs binding molecules from the host cell surface; membrane efflux pumps; and production of peptidases.
